Entner-Doudoroff pathway in Arsukibacterium ikkense

Class: Carbohydrate metabolism. Proteins placed by automatic annotation (unreviewed entries).

Member: phosphogluconate dehydratase (EC 4.2.1.12). Genes: edd (WG68_04300, A0A0M2VBN3)
  6-phospho-D-gluconate = 2-dehydro-3-deoxy-6-phospho-D-gluconate + H2O [RHEA:17277]
